AGORA2 Klebsiella oxytoca JKo3: Terpenoid backbone biosynthesis
Organism: Klebsiella oxytoca JKo3
15 reactions and 9 genes.
Reactions are grouped by the subsystem they have in other AGORA2 strains.

reaction | equation | compartment | EC | gene rule | PMID
DXPS: 1-deoxy-D-xylulose 5-phosphate synthase | Glyceraldehyde 3-phosphate + proton + Pyruvate => Carbon dioxide + 1-deoxy-D-xylulose 5-phosphate | cytoplasm | 4.1.3.37 | Klebsiella_oxytoca_JKo3__.RAST.CDS.1235 | -
DXPRIr: 1-deoxy-D-xylulose reductoisomerase, reversible | 1-deoxy-D-xylulose 5-phosphate + proton + Nicotinamide adenine dinucleotide phosphate - reduced <=> 2-C-methyl-D-erythritol 4-phosphate + Nicotinamide adenine dinucleotide phosphate | cytoplasm | 1.1.1.267 | Klebsiella_oxytoca_JKo3__.RAST.CDS.955 | -
MEPCT: 2-C-methyl-D-erythritol 4-phosphate cytidylyltransferase | 2-C-methyl-D-erythritol 4-phosphate + CTP + proton => 4-(cytidine 5-diphospho)-2-C-methyl-D-erythritol + Diphosphate | cytoplasm | 2.7.7.60 | Klebsiella_oxytoca_JKo3__.RAST.CDS.4647 | -
CDPMEK: 4-(cytidine 5-diphospho)-2-C-methyl-D-erythritol kinase | 4-(cytidine 5-diphospho)-2-C-methyl-D-erythritol + ATP => 2-phospho-4-(cytidine 5-diphospho)-2-C-methyl-D-erythritol + ADP + proton | cytoplasm | 2.7.1.148 | Klebsiella_oxytoca_JKo3__.RAST.CDS.3473 | -
MECDPS: 2-C-methyl-D-erythritol 2,4-cyclodiphosphate synthase | 2-phospho-4-(cytidine 5-diphospho)-2-C-methyl-D-erythritol => 2-C-methyl-D-erythritol 2,4-cyclodiphosphate + CMP | cytoplasm | 4.6.1.12 | Klebsiella_oxytoca_JKo3__.RAST.CDS.4646 | -
MECDPDH2: 2C-methyl-D-erythritol 2,4 cyclodiphosphate dehydratase | 2-C-methyl-D-erythritol 2,4-cyclodiphosphate + Nicotinamide adenine dinucleotide - reduced => 1-hydroxy-2-methyl-2-(E)-butenyl 4-diphosphate + Water + Nicotinamide adenine dinucleotide | cytoplasm | 1.17.7.1 | Klebsiella_oxytoca_JKo3__.RAST.CDS.4387 | -
DMPPS: 1-hydroxy-2-methyl-2-(E)-butenyl 4-diphosphate reductase (dmpp) | 1-hydroxy-2-methyl-2-(E)-butenyl 4-diphosphate + proton + Nicotinamide adenine dinucleotide - reduced => Dimethylallyl diphosphate + Water + Nicotinamide adenine dinucleotide | cytoplasm | 1.17.1.2 | Klebsiella_oxytoca_JKo3__.RAST.CDS.773 | -
DMPPS2r: 4-hydroxy-3-methylbut-2-enyl diphosphate reductase (NADP), reversible | 1-hydroxy-2-methyl-2-(E)-butenyl 4-diphosphate + proton + Nicotinamide adenine dinucleotide phosphate - reduced <=> Dimethylallyl diphosphate + Water + Nicotinamide adenine dinucleotide phosphate | cytoplasm | 1.17.1.2 | Klebsiella_oxytoca_JKo3__.RAST.CDS.773 | -
IPDPS: 1-hydroxy-2-methyl-2-(E)-butenyl 4-diphosphate reductase (ipdp) | 1-hydroxy-2-methyl-2-(E)-butenyl 4-diphosphate + proton + Nicotinamide adenine dinucleotide - reduced => Water + Isopentenyl diphosphate + Nicotinamide adenine dinucleotide | cytoplasm | 1.17.1.2 | Klebsiella_oxytoca_JKo3__.RAST.CDS.773 | -
GGTT: geranylgeranyltranstransferase | 2-trans,6-trans,10-trans-geranylgeranyl diphosphate(3-) + Isopentenyl diphosphate => all-trans-Pentaprenyl diphosphate + Diphosphate | cytoplasm | 2.5.1.81 | Klebsiella_oxytoca_JKo3__.RAST.CDS.5214 | -
PPTT: trans-pentaprenyltranstransferase | Isopentenyl diphosphate + all-trans-Pentaprenyl diphosphate => all-trans-Hexaprenyl diphosphate + Diphosphate | cytoplasm | 2.5.1.90 | Klebsiella_oxytoca_JKo3__.RAST.CDS.5214 | -
HEXTT: trans-hexaprenyltranstransferase | all-trans-Hexaprenyl diphosphate + Isopentenyl diphosphate => all-trans-Heptaprenyl diphosphate + Diphosphate | cytoplasm | 2.5.1.30 | Klebsiella_oxytoca_JKo3__.RAST.CDS.5214 | -
HETT: all-trans-Heptaprenyltransferase | all-trans-Heptaprenyl diphosphate + Isopentenyl diphosphate => all-trans-Octaprenyl diphosphate + Diphosphate | cytoplasm | 2.5.1.90 | Klebsiella_oxytoca_JKo3__.RAST.CDS.5214 | -
IPDPS2: isopentenyl-diphosphateNAD(P)+ oxidoreductase | 1-hydroxy-2-methyl-2-(E)-butenyl 4-diphosphate + proton + Nicotinamide adenine dinucleotide phosphate - reduced => Water + Isopentenyl diphosphate + Nicotinamide adenine dinucleotide phosphate | cytoplasm | 1.17.1.2 | Klebsiella_oxytoca_JKo3__.RAST.CDS.773 | -
SDPNPT: solanesyl-diphosphate:4-hydroxybenzoate nonaprenyltransferase | 4-hydroxybenzoate + all-trans-Nonaprenyl diphosphate; solanesyl diphosphate <=> Nonaprenyl-4-hydroxybenzoate + Diphosphate | cytoplasm | - | Klebsiella_oxytoca_JKo3__.RAST.CDS.280 | -

Genes: Klebsiella_oxytoca_JKo3__.RAST.CDS.3473, Klebsiella_oxytoca_JKo3__.RAST.CDS.773, Klebsiella_oxytoca_JKo3__.RAST.CDS.955, Klebsiella_oxytoca_JKo3__.RAST.CDS.1235, Klebsiella_oxytoca_JKo3__.RAST.CDS.5214, Klebsiella_oxytoca_JKo3__.RAST.CDS.4387, Klebsiella_oxytoca_JKo3__.RAST.CDS.4646, Klebsiella_oxytoca_JKo3__.RAST.CDS.4647, Klebsiella_oxytoca_JKo3__.RAST.CDS.280